EMBL GEMs Treponema berlinense ATCC BAA 909: Fatty Acid Metabolism
Organism: Treponema berlinense ATCC BAA 909
4 reactions.
The model file names no subsystems; reactions are grouped by the subsystem or pathway that their identifiers have in BiGG, VMH, KEGG or MetaCyc, so a group may be only a fragment of its pathway.

- H+ + NADPH + O2 + Palmitoyl-CoA (n-C16:0CoA) -> 2 H2O + Hexadecenoyl-CoA (n-C16:1CoA) + NADP+ in the cytosol. Palmitoyl CoA desaturase  n C160CoA   n C161CoA (EC 1.14.19.1), no gene assigned.
- H+ + NADPH + O2 + Stearoyl-CoA (n-C18:0CoA) -> 2 H2O + NADP+ + Octadecenoyl-CoA (n-C18:1CoA) in the cytosol. Stearoyl CoA desaturase  n C180CoA   n C181CoA (EC 1.14.19.1), no gene assigned.
- ATP + 9 CoA + 7 FAD + 8 H2O + 8 NAD+ + Octadecenoate (n-C18:1) -> 9 Acetyl-CoA + AMP + 7 FADH2 + 8 H+ + 8 NADH + Diphosphate in the cytosol. FAO10, no gene assigned.
- 4 H+ + Malonyl-CoA + 3 NADPH + O2 + Tetradecanoate (n-C14:0) -> CO2 + CoA + 3 H2O + Hexadecenoate (n-C16:1) + 3 NADP+ in the cytosol. Fatty acid synthase  n C161, no gene assigned.